Organism: Chenopodium quinoa
Source: MapMan bin assignment (MapMan store resource 546)

Phosphatidylinositol 3-kinase component VPS34/PI3K (2):
aur62005396-ra, aur62014058-ra

Regulatory component VPS30/ATG6 (2):
aur62004484-ra, aur62023469-ra

Auxiliary ATG6-stability component TRAF1 (2):
aur62015466-ra, aur62002254-ra

Regulatory kinase component VPS15 (2):
aur62021393-ra, aur62010880-ra

Complex-I component ATG14 (2):
aur62021323-ra, aur62033240-ra

Complex-II component VPS38/UVRAG (2):
aur62018590-ra aur62020829-ra

MapMan bin: Protein homeostasis > autophagy > nucleation complexes
Identifier: 19.3.2
Parent bin: Protein homeostasis > autophagy
Child terms with annotated genes: Protein homeostasis > autophagy > nucleation complexes > phosphatidylinositol 3-kinase component VPS34/PI3K (2); Protein homeostasis > autophagy > nucleation complexes > regulatory component VPS30/ATG6 (2); Protein homeostasis > autophagy > nucleation complexes > auxiliary ATG6-stability component TRAF1 (2); Protein homeostasis > autophagy > nucleation complexes > regulatory kinase component VPS15 (2); Protein homeostasis > autophagy > nucleation complexes > complex-I component ATG14 (2); Protein homeostasis > autophagy > nucleation complexes > complex-II component VPS38/UVRAG (2)
